Organism: Mus musculus (translated from human by orthology)
Evidence: text mining, prediction, high-throughput screens or automatic expansion of pathway diagrams; not curated as such by hand

Text-mined or predicted regulation:
- Signalling regulators without a cited paper, each acts on [this gene product]: Jak2 [Li2012]
- Ncor2 induces transcription of [this gene product] [ExTRI; PMID 20568894, 22695118]
- Elf3 (ETS-related transcription factor Elf-3) induces transcription of [this gene product] [ExTRI; PMID 10506207]
- Elf5 (ETS-related transcription factor Elf-5) induces transcription of [this gene product] [ExTRI; PMID 10506207]
- Esr1 (Estrogen receptor) induces transcription of [this gene product] [ExTRI; PMID 18092350]
- Foxn1 (Forkhead box protein N1) induces transcription of [this gene product] [ExTRI; PMID 12111703]
- Hoxb13 (Homeobox protein Hox-B13) induces transcription of [this gene product] [ExTRI; PMID 15604291]
- Id1 (DNA-binding protein inhibitor ID-1) induces transcription of [this gene product] [ExTRI; PMID 14688027]
- Myc (Myc proto-oncogene protein) induces transcription of [this gene product] [ExTRI; PMID 21541973]
- Ncoa1 (Nuclear receptor coactivator 1) induces transcription of [this gene product] [ExTRI; PMID 15923603]
- Ncor1 induces transcription of [this gene product] [ExTRI; PMID 20568894]
- Nono (Non-POU domain-containing octamer-binding protein) induces transcription of [this gene product] [ExTRI; PMID 12672026]
- Nr2c1 (Nuclear receptor subfamily 2 group C member 1) induces transcription of [this gene product] [ExTRI; PMID 12949936]
- Pax6 (Paired box protein Pax-6) induces transcription of [this gene product] [ExTRI; PMID 19790232]
- Pura (Transcriptional activator protein Pur-alpha) induces transcription of [this gene product] [ExTRI; PMID 19267365]
- Smarcc1 (SWI/SNF complex subunit SMARCC1) induces transcription of [this gene product] [ExTRI; PMID 15923603]
- Sp2 induces transcription of [this gene product] [ExTRI; PMID 14726517]
- Tbp (TATA-box-binding protein) induces transcription of [this gene product] [ExTRI; PMID 19325002]
- Vdr (Vitamin D3 receptor) induces transcription of [this gene product] [ExTRI; PMID 16508948]
- Znf263 (Zinc finger protein 263) regulates transcription of [this gene product] [PAZAR, DoRothEA confidence D; PMID 19887448]
- Transcription factors without a cited paper, each regulates transcription of [this gene product]: Ctcf, Fos, Tfap2c [PAZAR, DoRothEA confidence D]; E2f1, E2f4 [RegNetwork, TRED, DoRothEA confidence D]; Erg, Mycn [IntAct, DoRothEA confidence D]

Target: Klk1b22
Identifier: P15948
Protein name: Kallikrein 1-related peptidase b22